Methylglyoxal degradation in Xanthomonas albilineans GPE PC73

Class: Secondary metabolite metabolism. Proteins placed by automatic annotation (unreviewed entries).

Sub-pathway: (R)-lactate from methylglyoxal
Step 2 of 2: hydroxyacylglutathione hydrolase (EC 3.1.2.6). Genes: gloB (XALc_0596, D2UBL3)
  an S-(2-hydroxyacyl)glutathione + H2O = a 2-hydroxy carboxylate + glutathione + H(+) [RHEA:21864]
